# Base excision repair - Pandoraea fibrosis
KEGG pathway pfib03410
Organism: Pandoraea fibrosis (Prokaryotes > Bacteria > Betaproteobacteria > Pandoraea)
The steps and any description are KEGG's general ones. This genome's genes are matched to them by orthology.
Class: Genetic Information Processing > Replication and repair

[Genes]
- nth (PI93_018785): endonuclease III [K10773; EC 3.2.2.-, 4.2.99.18]
- PI93_006035: uracil-DNA glycosylase [K03648; EC 3.2.2.27]
- mutY (PI93_002635): A/G-specific adenine glycosylase [K03575; EC 3.2.2.31]
- mutM (PI93_002630): bifunctional DNA-formamidopyrimidine glycosylase/DNA-(apurinic or apyrimidinic site) lyase [K10563; EC 3.2.2.23, 4.2.99.18]
- PI93_018055: DNA-3-methyladenine glycosylase 2 family protein [K01247; EC 3.2.2.21]
- PI93_018300: helix-turn-helix domain-containing protein [K13529; EC 3.2.2.21]
- tag (PI93_017230): DNA-3-methyladenine glycosylase I [K01246; EC 3.2.2.20]
- PI93_016720: uracil-DNA glycosylase [K21929; EC 3.2.2.27]
- xth (PI93_001295): exodeoxyribonuclease III [K01142; EC 3.1.11.2]
- xth (PI93_017275): exodeoxyribonuclease III [K01142; EC 3.1.11.2]
- polA (PI93_012040): DNA polymerase I [K02335; EC 2.7.7.7]
- recJ (PI93_018650): single-stranded-DNA-specific exonuclease RecJ [K07462; EC 3.1.-.-]
- ligA (PI93_016640): NAD-dependent DNA ligase LigA [K01972; EC 6.5.1.2]
